Glycerophospholipid metabolism - Acetobacter aceti
KEGG pathway aace00564
Organism: Acetobacter aceti (Prokaryotes > Bacteria > Alphaproteobacteria > Acetobacter)
Genes are placed on KEGG's reference pathway by orthology. The organism may not use every step.
Class: Metabolism > Lipid metabolism

Phosphatidylcholine (PC) biosynthesis, PE => PC (module M00091, complete in this genome)
1) Phosphatidylethanolamine => Phosphatidyl-N-methylethanolamine. S-Adenosyl-L-methionine + Phosphatidylethanolamine <=> S-Adenosyl-L-homocysteine + Phosphatidyl-N-methylethanolamine (R02056, EC 2.1.1.17). Catalysed by phosphatidylethanolamine/phosphatidyl-N-methylethanolamine N-methyltransferase: A0U92_11815.
2) Phosphatidyl-N-methylethanolamine => Phosphatidyl-N-dimethylethanolamine. S-Adenosyl-L-methionine + Phosphatidyl-N-methylethanolamine <=> S-Adenosyl-L-homocysteine + Phosphatidyl-N-dimethylethanolamine (R03424, EC 2.1.1.71). Catalysed by phosphatidylethanolamine/phosphatidyl-N-methylethanolamine N-methyltransferase: A0U92_11815.
3) Phosphatidyl-N-dimethylethanolamine => Phosphatidylcholine. S-Adenosyl-L-methionine + Phosphatidyl-N-dimethylethanolamine <=> S-Adenosyl-L-homocysteine + Phosphatidylcholine (R01320, EC 2.1.1.71). Catalysed by phosphatidylethanolamine/phosphatidyl-N-methylethanolamine N-methyltransferase: A0U92_11815.

Phosphatidylethanolamine (PE) biosynthesis, PA => PS => PE (module M00093, complete in this genome)
1) Phosphatidate => CDP-diacylglycerol. CTP + Phosphatidate <=> Diphosphate + CDP-diacylglycerol (R01799, EC 2.7.7.41). Catalysed by phosphatidate cytidylyltransferase: A0U92_12185.
2) CDP-diacylglycerol => Phosphatidylserine. CDP-diacylglycerol + L-Serine <=> CMP + Phosphatidylserine (R01800, EC 2.7.8.8). Catalysed by CDP-diacylglycerol---serine O-phosphatidyltransferase: A0U92_04760.
3) Phosphatidylserine => Phosphatidylethanolamine. Phosphatidylserine <=> Phosphatidylethanolamine + CO2 (R02055, EC 4.1.1.65). Catalysed by phosphatidylserine decarboxylase: A0U92_04765.

Further reactions
1,2-Diacyl-sn-glycerol => Phosphatidate. ATP + 1,2-Diacyl-sn-glycerol <=> ADP + Phosphatidate (R02240, EC 2.7.1.107). Catalysed by diacylglycerol kinase (ATP): A0U92_02290.
Phosphatidylcholine => Choline phosphate + 1,2-Diacyl-sn-glycerol. Phosphatidylcholine + H2O <=> 1,2-Diacyl-sn-glycerol + Choline phosphate (R01312, EC 3.1.4.3). Catalysed by phospholipase C: A0U92_14215, A0U92_07195, A0U92_01810.
sn-Glycerol 3-phosphate <=> Glycerone phosphate. sn-Glycerol 3-phosphate + NAD+ <=> Glycerone phosphate + NADH + H+ (R00842, EC 1.1.1.94). Catalysed by glycerol-3-phosphate dehydrogenase (NAD(P)+): A0U92_05590.
1-Acyl-sn-glycerol 3-phosphate => Phosphatidate. Phosphatidate + CoA <=> 1-Acyl-sn-glycerol 3-phosphate + Acyl-CoA (R02241, EC 2.3.1.51). Catalysed by 1-acyl-sn-glycerol-3-phosphate acyltransferase: A0U92_04770.
sn-Glycerol 3-phosphate <=> Glycerone phosphate. sn-Glycerol 3-phosphate + NADP+ <=> Glycerone phosphate + NADPH + H+ (R00844, EC 1.1.1.94). Catalysed by glycerol-3-phosphate dehydrogenase (NAD(P)+): A0U92_05590.
sn-Glycerol 3-phosphate <=> Glycerone phosphate. sn-Glycerol 3-phosphate + FAD <=> Glycerone phosphate + FADH2 (R00848, EC 1.1.5.3). Catalysed by glycerol-3-phosphate dehydrogenase: A0U92_14200, A0U92_10700.
sn-Glycerol 3-phosphate => 1-Acyl-sn-glycerol 3-phosphate. Acyl phosphate + sn-Glycerol 3-phosphate <=> 1-Acyl-sn-glycerol 3-phosphate + Orthophosphate (R12241, EC 2.3.1.275). Catalysed by acyl phosphate:glycerol-3-phosphate acyltransferase: A0U92_09335.
Phosphatidylethanolamine => Ethanolamine phosphate + 1,2-Diacyl-sn-glycerol. Phosphatidylethanolamine + H2O <=> 1,2-Diacyl-sn-glycerol + Ethanolamine phosphate (R02052, EC 3.1.4.3). Catalysed by phospholipase C: A0U92_14215, A0U92_07195, A0U92_01810.
Ethanolamine <=> Acetaldehyde. Ethanolamine <=> Acetaldehyde + Ammonia (R00749, EC 4.3.1.7). Catalysed by ethanolamine ammonia-lyase large subunit: A0U92_02435, A0U92_01625; ethanolamine ammonia-lyase small subunit: A0U92_01620; ethanolamine utilization protein EutA: A0U92_02440.
Phosphatidylglycerol => 1,2-Diacyl-sn-glycerol + 1,2-Diacyl-sn-glycerol. Phosphatidylglycerol + H2O <=> 1,2-Diacyl-sn-glycerol + sn-Glycerol 3-phosphate (R02027, EC 3.1.4.3). Catalysed by phospholipase C: A0U92_14215, A0U92_07195, A0U92_01810.
CDP-diacylglycerol + Phosphatidylglycerol => Cardiolipin. Phosphatidylglycerol + CDP-diacylglycerol <=> Cardiolipin + CMP (R02030, EC 2.7.8.41). Catalysed by cardiolipin synthase (CMP-forming): A0U92_13245.
Phosphatidylglycerol => Cardiolipin. 2 Phosphatidylglycerol <=> Cardiolipin + Glycerol (R07390, EC 2.7.8.-). Catalysed by cardiolipin synthase A/B: A0U92_01015, A0U92_04135.

Modules complete in this genome
Phosphatidylcholine (PC) biosynthesis, PE => PC (M00091)
Phosphatidylethanolamine (PE) biosynthesis, PA => PS => PE (M00093)
